Pathway: Biotin metabolism - Candidatus Thiothrix sulfatifontis
KEGG pathway tsj00780
Organism: Candidatus Thiothrix sulfatifontis (Prokaryotes > Bacteria > other Gammaproteobacteria > Thiothrix)
The steps and any description are KEGG's general ones. This genome's genes are matched to them by orthology.
Only part of this genome's gene assignments is listed here.
Class: Metabolism > Metabolism of cofactors and vitamins

Biotin (vitamin H or vitamin B7) is the essential cofactor of biotin-dependent carboxylases, such as pyruvate carboxylase and acetyl-CoA carboxylase. Mammals cannot synthesize biotin, while in bacteria, fungi, and plants it is synthesized from pimelate thioester through different pathways. In E. coli and many organisms, pimelate thioester is derived from malonyl-ACP. The pathway starts with the methylation to malonyl-ACP methyl ester, followed by the fatty acid chain elongation cycle to form pimeloyl-ACP methyl ester, which is then demethylated to form pimeloyl-ACP. Pimeloyl-ACP is converted to biotin through the final four steps in the biotin bicyclic ring assembly, which are conserved among biotin-producing organisms. In B. subtilis, biotin is derived from pimeloyl-ACP formed by oxidative cleavage of long-chain acyl-ACPs. Some bacteria synthesize biotin from pimeloyl-CoA derived from pimelate. Biotin is covalently attached to biotin-dependent carboxylase by biotin protein ligase, also known as holocarboxylase synthase in mammals, to form an active holocarboxylase. After degradation of the biotinylated carboxylase into biocytin, it is further degraded by biotinidase to release free biotin, which is recycled in holocarboxylase synthesis. Biotin is catabolized by beta-oxidation of the valeric acid side chain or oxidation of sulfur in the heterocyclic ring.

Pimeloyl-ACP biosynthesis, BioC-BioH pathway, malonyl-ACP => pimeloyl-ACP (module M00572, complete in this genome):
1. Malonyl-[acyl-carrier protein] => Malonyl-[acp] methyl ester. S-Adenosyl-L-methionine + Malonyl-[acyl-carrier protein] <=> S-Adenosyl-L-homocysteine + Malonyl-[acp] methyl ester (R09543, EC 2.1.1.197). Catalysed by malonyl-CoA O-methyltransferase: bioC (L3K52_12725).
2. Malonyl-[acp] methyl ester => 3-Ketoglutaryl-[acp] methyl ester. Malonyl-[acp] methyl ester + Malonyl-[acyl-carrier protein] <=> 3-Ketoglutaryl-[acp] methyl ester + CO2 + Acyl-carrier protein (R10115, EC 2.3.1.179). Catalysed by 3-oxoacyl-[acyl-carrier-protein] synthase II: fabF (L3K52_12025).
3. 3-Ketoglutaryl-[acp] methyl ester => 3-Hydroxyglutaryl-[acp] methyl ester. Reaction R10116.
4. 3-Hydroxyglutaryl-[acp] methyl ester => Enoylglutaryl-[acp] methyl ester. 3-Hydroxyglutaryl-[acp] methyl ester <=> Enoylglutaryl-[acp] methyl ester + H2O (R10117, EC 4.2.1.59). Catalysed by 3-hydroxyacyl-[acyl-carrier-protein] dehydratase: fabZ (L3K52_16250).
5. Enoylglutaryl-[acp] methyl ester => Glutaryl-[acp] methyl ester. Reaction R10118.
6. Glutaryl-[acp] methyl ester => 3-Ketopimeloyl-[acp] methyl ester. Glutaryl-[acp] methyl ester + Malonyl-[acyl-carrier protein] <=> 3-Ketopimeloyl-[acp] methyl ester + CO2 + Acyl-carrier protein (R10119, EC 2.3.1.179). Catalysed by 3-oxoacyl-[acyl-carrier-protein] synthase II: fabF.
7. 3-Ketopimeloyl-[acp] methyl ester => 3-Hydroxypimeloyl-[acp] methyl ester. Reaction R10120.
8. 3-Hydroxypimeloyl-[acp] methyl ester => Enoylpimeloyl-[acp] methyl ester. 3-Hydroxypimeloyl-[acp] methyl ester <=> Enoylpimeloyl-[acp] methyl ester + H2O (R10121, EC 4.2.1.59). Catalysed by 3-hydroxyacyl-[acyl-carrier-protein] dehydratase: fabZ.
9. Enoylpimeloyl-[acp] methyl ester => Pimeloyl-[acyl-carrier protein] methyl ester. Reaction R10122.
10. Pimeloyl-[acyl-carrier protein] methyl ester => Pimeloyl-[acyl-carrier protein]. Pimeloyl-[acyl-carrier protein] methyl ester + H2O <=> Pimeloyl-[acyl-carrier protein] + Methanol (R09725, EC 3.1.1.85). Catalysed by pimeloyl-[acyl-carrier protein] methyl ester esterase: bioH (L3K52_12740).

Biotin biosynthesis, pimeloyl-ACP/CoA => biotin (module M00123, complete in this genome):
1. Pimeloyl-[acyl-carrier protein] => 8-Amino-7-oxononanoate. Pimeloyl-[acyl-carrier protein] + L-Alanine <=> 8-Amino-7-oxononanoate + Acyl-carrier protein + CO2 (R10124, EC 2.3.1.47). Catalysed by 8-amino-7-oxononanoate synthase: bioF (L3K52_02965).
2. New starting compound: Pimeloyl-CoA => 8-Amino-7-oxononanoate. Pimeloyl-CoA + L-Alanine <=> 8-Amino-7-oxononanoate + CoA + CO2 (R03210, EC 2.3.1.47). Catalysed by 8-amino-7-oxononanoate synthase: bioF.
3. 8-Amino-7-oxononanoate => 7,8-Diaminononanoate. S-Adenosyl-L-methionine + 8-Amino-7-oxononanoate <=> S-Adenosyl-4-methylthio-2-oxobutanoate + 7,8-Diaminononanoate (R03231, EC 2.6.1.62). Catalysed by adenosylmethionine---8-amino-7-oxononanoate aminotransferase: bioA (L3K52_13985).
4. 7,8-Diaminononanoate => Dethiobiotin. ATP + 7,8-Diaminononanoate + CO2 <=> ADP + Orthophosphate + Dethiobiotin (R03182, EC 6.3.3.3). Catalysed by dethiobiotin synthetase: bioD (L3K52_01530).
5. Dethiobiotin => Biotin. Dethiobiotin + Sulfur donor + 2 S-Adenosyl-L-methionine + 2 e- + 2 H+ <=> Biotin + 2 L-Methionine + 2 5'-Deoxyadenosine (R01078, EC 2.8.1.6). Catalysed by biotin synthase: bioB (L3K52_06220).

Further reactions:
8-Amino-7-(carboxyamino)nonanoate => Dethiobiotin. 8-Amino-7-(carboxyamino)nonanoate + ATP <=> Dethiobiotin + ADP + Orthophosphate (R12934, EC 6.3.3.3). Catalysed by dethiobiotin synthetase: bioD.

Modules complete in this genome:
Biotin biosynthesis, pimeloyl-ACP/CoA => biotin (M00123)
Pimeloyl-ACP biosynthesis, BioC-BioH pathway, malonyl-ACP => pimeloyl-ACP (M00572)
